N(7)-methylguanine-tRNA biosynthesis in Kwoniella mangroviensis CBS 10435

Class: tRNA modification. Proteins placed by automatic annotation (unreviewed entries).

Member: tRNA (guanine(46)-N(7))-methyltransferase (EC 2.1.1.33). Genes: TRM8 (L486_07245, A0A1B9IIB1)
  guanosine(46) in tRNA + S-adenosyl-L-methionine = N(7)-methylguanosine(46) in tRNA + S-adenosyl-L-homocysteine [RHEA:42708]
Other members. Genes: L486_05239 (A0A1B9IQT7)
